One subsystem of EMBL GEMs Anoxybacillus gonensis G2, a genome-scale metabolic model of Anoxybacillus gonensis G2: 4 reactions and 11 genes.
The model file names no subsystems; reactions are grouped by the subsystem or pathway that their identifiers have in BiGG, VMH, KEGG or MetaCyc, so a group may be only a fragment of its pathway.

- 2 H+ [cytosol] + 0.5 O2 [cytosol] + Menaquinol 7 [cytosol] → H2O [cytosol] + 2 H+ [extracellular space] + Menaquinone 7 [cytosol]. Menaquinol oxidase  71 protons, encoded by WP_081957621.1 and WP_081957622.1.
- H+ + Nicotinamide adenine dinucleotide - reduced + Menaquinone 7 → Nicotinamide adenine dinucleotide + Menaquinol 7 in the cytosol. NADH dehydrogenase  Menaquinone 7  no proton, encoded by WP_009362234.1 or WP_035062810.1.
- 4 H+ [cytosol] + 0.5 O2 [cytosol] + Menaquinol 7 [cytosol] → H2O [cytosol] + 4 H+ [extracellular space] + Menaquinone 7 [cytosol]. Menauinol oxidase  72 protons, encoded by WP_009361852.1 and WP_009361853.1 and WP_035063775.1 and WP_035063778.1.
- 2 H+ [cytosol] + Nitrate [cytosol] + Menaquinol 7 [cytosol] → H2O [cytosol] + Nitrite [cytosol] + 2 H+ [extracellular space] + Menaquinone 7 [cytosol]. Nitrate reductase, encoded by WP_006318164.1 and WP_035019525.1 and WP_035066887.1.

Genes: WP_081957621.1, WP_081957622.1, WP_009361852.1, WP_009361853.1, WP_035063775.1, WP_035063778.1, WP_009362234.1, WP_035062810.1, WP_006318164.1, WP_035019525.1, WP_035066887.1

Subsystem: Membrane bioenergetics